Methane metabolism in Pseudomonas alloputida
Subsystem of 1940621.7 (emmamglass/ProbioticsAndWomensHealth), a genome-scale metabolic model of Pseudomonas alloputida. It holds 12 reactions and 18 genes.
The model file names no subsystems; reactions are grouped by the subsystem or pathway that their identifiers have in BiGG, VMH, KEGG or MetaCyc, so a group may be only a fragment of its pathway.
Gene identifiers with a prefix, such as mmd:GYY_08350, appear to be sequence matches in KEGG and can belong to other species.

1. carbon-monoxide,water:ferredoxin oxidoreductase, EC 1.2.7.4
   CO2 + 3 H+ + Reducedferredoxin <-> CO + H2O + Oxidizedferredoxin  (cytosol)
   Genes: mmd:GYY_08350

2. Methylamine:L-glutamate N-methyltransferase, EC 2.1.1.21
   Methanamine + L-Glutamate <-> N-Methyl-L-glutamate + NH3  (cytosol)
   Genes: tee:Tel_14685 or pput:L483_16930 or ppx:T1E_2051 or rain:Rai3103_06905 or pput:L483_16935

3. 5,10-methylenetetrahydromethanopterin:glycine hydroxymethyltransferase, EC 2.1.2.-, 2.1.2.1
   L-Serine + H4MPT <-> 5,10-Methylenetetrahydromethanopterin + H2O + Glycine  (cytosol)
   Genes: ppu:PP_0322 or ppu:PP_0671 or aji:C0Z10_10315

4. L-glutamate:coenzyme F420-0 ligase (GDP-forming), EC 6.3.2.31
   10-[(2S,3S,4R)-5-{[(1S)-1-carboxylatoethyl phosphonato]oxy}-2,3,4-trihydroxypentyl]-8-hydroxy- 2,4-dioxo-2H,3H,4H,10H-pyrimido[4,5-b]quinolin-3-ide + L-Glutamate + GTP -> Coenzyme F420-1 + Phosphate + GDP + H+  (cytosol)
   Genes: apre:CNX65_31170

5. L-glutamate:coenzyme F420-1 ligase (GDP-forming), EC 6.3.2.34
   Coenzyme F420-1 + L-Glutamate + GTP -> Coenzyme F420 + Phosphate + GDP + H+  (cytosol)
   Genes: apre:CNX65_31170

6. L-glutamate:coenzyme gamma-F420-2 (ADP-forming), EC 6.3.2.32
   ATP + L-Glutamate + Coenzyme F420 -> 5-O-({[(2S)-1-{[(1S)-1-carboxylato-4-{[(1S)-1-carboxylato-4-{[(1S)-1,3-dicarboxylatopropyl]amino}-4-oxobutyl]amino}-4-oxobutyl]amino}-1-oxopropan-2-yl]oxy}phosphinato)-1-deoxy-1-(8-hydroxy-2,4-dioxo-2H-pyrimido[4,5-b]quinolin-3-id-10(4H)-yl)-D-ribitol + ADP + Phosphate + H+  (cytosol)
   Genes: fpl:Ferp_2172

7. Fructose-Bisphosphate Aldolase, Putative, EC 4.1.2.13
   Glycerone-phosphate + Glyceraldehyde3-phosphate <-> D-fructose-1,6-bisphosphate  (cytosol)
   Genes: ppu:PP_4960

8. Fructose-1,6-Bisphosphatase, Putative / D-Fructose-1,6-Bisphosphate 1-Phosphohydrolase, Putative / Fbpase, Putative, EC 3.1.3.11
   D-fructose-1,6-bisphosphate + H2O <-> Phosphate + D-fructose-6-phosphate  (cytosol)
   Genes: ppu:PP_5040

9. RXN-2962, EC 1.-.-.-, 1.1.1.284
   S-(Hydroxymethyl)glutathione + NAD <-> S-Formylglutathione + NADH + H+  (cytosol)
   Genes: ppb:PPUBIRD1_3999 or ddl:Desdi_2924

10. S-FORMYLGLUTATHIONE-HYDROLASE-RXN, EC 3.1.2.12
   H2O + S-Formylglutathione <-> GSH + Formate + H+  (cytosol)
   Genes: ppu:PP_1617

11. Formate dehydrogenase (NADP+), EC 1.17.1.10, 1.2.1.43
   NADP + Formate -> NADPH + CO2  (cytosol)
   Genes: gme:Gmet_3022

12. Coenzyme B:coenzyme M:methanophenazine oxidoreductase, EC 1.8.98.1
   CoM-S-S-CoB + Dihydromethanophenazine <-> HTP + Methanophenazine + CoM  (cytosol)
   Genes: tmp:F9Y86_13675

Genes: mmd:GYY_08350, gme:Gmet_3022, tee:Tel_14685, pput:L483_16930, ppx:T1E_2051, rain:Rai3103_06905, pput:L483_16935, ppu:PP_5040, ppu:PP_0322, ppu:PP_0671, aji:C0Z10_10315, apre:CNX65_31170, ppu:PP_4960, ppb:PPUBIRD1_3999, ddl:Desdi_2924, fpl:Ferp_2172, tmp:F9Y86_13675, ppu:PP_1617